A KEGG organism pathway
Organism: Bombilactobacillus thymidiniphilus (Prokaryotes > Bacteria > Bacilli > Bombilactobacillus)
Derived from the reference map by orthology, which does not show that the pathway is active here.

Interactions and regulation (reference wiring, genes placed by orthology)
dltD binds dltB.
dltC binds D-Alanine.

Genes
MOO47_07120: N-acetylmuramoyl-L-alanine amidase [K01448; EC 3.5.1.28]
MOO47_03840: trypsin-like peptidase domain-containing protein [K04771; EC 3.4.21.107]
dltA (MOO47_01490): D-alanine--poly(phosphoribitol) ligase subunit DltA [K03367; EC 6.1.1.13]
dltB (MOO47_01485): D-alanyl-lipoteichoic acid biosynthesis protein DltB [K03739]
dltC (MOO47_01480): D-alanine--poly(phosphoribitol) ligase subunit DltC [K14188; EC 6.1.1.13]
dltD (MOO47_01475): D-alanyl-lipoteichoic acid biosynthesis protein DltD [K03740]

This pathway is Cationic antimicrobial peptide (CAMP) resistance - Bombilactobacillus thymidiniphilus.
KEGG pathway bog01503
Class: Human Diseases > Drug resistance: antimicrobial
